Photosynthesis > photophosphorylation > linear electron flow > ferredoxin electron carrier activities
Lonicera japonica, MapMan bin assignment (PLAZA 5.0)

Identifier: 1.1.5.1
Parent bin: Photosynthesis > photophosphorylation > linear electron flow
Child terms with annotated genes: Photosynthesis > photophosphorylation > linear electron flow > ferredoxin electron carrier activities > NADP-reduction-targeted ferredoxin (Fd) (5); Photosynthesis > photophosphorylation > linear electron flow > ferredoxin electron carrier activities > non-NADP-reduction-targeted ferredoxin (FdC) (1)

Photosynthesis > photophosphorylation > linear electron flow > ferredoxin electron carrier activities > NADP-reduction-targeted ferredoxin (Fd) (5):
- Lj1P236T38
- Lj5P255T36
- Lj2P963T15
- Lj2P944T8
- Lj2C32G2

Photosynthesis > photophosphorylation > linear electron flow > ferredoxin electron carrier activities > non-NADP-reduction-targeted ferredoxin (FdC) (1):
Lj6P608T31
